Citric acid cycle in Neisseria cinerea ATCC 14685
Subsystem of AGORA2 Neisseria cinerea ATCC 14685, a genome-scale metabolic model of Neisseria cinerea ATCC 14685, version 2.01. It holds 18 reactions and 19 genes.
Reactions are grouped by the subsystem they have in other AGORA2 strains.

reaction | equation | compartment | EC | gene rule | PMID
aconitase (half-reaction A, Citrate hydro-lyase) | Citrate ⇌ cis-Aconitate + H2O | cytoplasm | 4.2.1.3 | g.2181.peg.1469 or (unknown gene and g.2181.peg.1469) | -
aconitase (half-reaction B, Isocitrate hydro-lyase) | cis-Aconitate + H2O ⇌ Isocitrate | cytoplasm | 4.2.1.3 | g.2181.peg.1469 or (g.2181.peg.1469 and unknown gene) | -
Isocitrate Dehydrogenase (NADP) | Isocitrate + NADP+ → 2-Oxoglutarate + CO2 + NADPH | cytoplasm | 1.1.1.42 | 546262.4.267_10.peg or 546262.4.267_10.peg | -
2-oxoglutarate dehydrogenase | 2-Oxoglutarate + H+ + Thiamine diphosphate → 3-Carboxy-1-hydroxypropyl-ThPP + CO2 | cytoplasm | 1.2.4.2 | 546262.4.301_11.peg or 546262.4.302_12.peg or 546262.4.303_13.peg | -
3-Carboxy-1-hydroxypropyl-ThPP:lipoamide | 3-Carboxy-1-hydroxypropyl-ThPP + lipoamide ⇌ S-Succinyldihydrolipoamide + Thiamine diphosphate | cytoplasm | 1.2.4.2 | 546262.4.301_11.peg or 546262.4.302_12.peg or 546262.4.303_13.peg | -
Oxaloacetate synthase, reversible | Citrate + CoA + H+ ⇌ Acetyl-CoA + H2O + Oxaloacetate | cytoplasm | 2.3.3.1, 2.3.3.3, 4.1.3.7 | 546262.4.300.peg | -
(S)-Malate:FAD oxidoreductase | FAD + L-malate ⇌ FADH2 + Oxaloacetate | cytoplasm | 1.1.5.4 | g.2181.peg.309 | -
ITP oxaloacetate carboxy lyase adding ITP phosphoenolpyruvate forming, irreversible | ITP(3-) + Oxaloacetate → CO2 + IDP(3-) + Phosphoenolpyruvate | cytoplasm | - | g.2181.peg.190 | -
succinate dehyrdogenase | FADH2 + Ubiquinone-8 ⇌ FAD + Ubiquinol-8 | cytoplasm | 1.3.99.1 | (g.2181.peg.1001 and g.2181.peg.1808) or g.2181.peg.1866 or g.2181.peg.1708 | -
fumarate reductase | Fumarate + Ubiquinol-8 → Ubiquinone-8 + Succinate | cytoplasm | 1.3.99.1 | - | -
succinate dehydrogenase | FAD + Succinate → FADH2 + Fumarate | cytoplasm | - | g.2181.peg.1866 or g.2181.peg.1708 or (unknown gene and g.2181.peg.1001 and g.2181.peg.1808) | -
Fumarase | Fumarate + H2O ⇌ L-malate | cytoplasm | 4.2.1.2 | 546262.4.15_36.peg or 546262.4.1760_34.peg | -
Malate dehydrogenase (ubiquinone 8 as acceptor) | L-malate + Ubiquinone-8 → Oxaloacetate + Ubiquinol-8 | cytoplasm | 1.1.5.4 | 546262.4.1307_40.peg | -
Malate dehydrogenase (menaquinone 8 as acceptor) | L-malate + Menaquinone 8 → Menaquinol 8 + Oxaloacetate | cytoplasm | 1.1.5.4 | 546262.4.1307_40.peg | -
succinate dehydrogenase (irreversible) | Ubiquinone-8 + Succinate → Fumarate + Ubiquinol-8 | cytoplasm | 1.3.5.2 | 546262.4.295_29.peg or 546262.4.296_33.peg | -
succinate dehydrogenase (irreversible) (menaquinone8) | Menaquinone 8 + Succinate → Fumarate + Menaquinol 8 | cytoplasm | - | 546262.4.295_29.peg or 546262.4.296_33.peg | -
succinyl-CoA synthetase (ADP-forming) | ATP + CoA + Succinate ⇌ ADP + phosphate + Succinyl-CoA | cytoplasm | 6.2.1.5 | 546262.4.305_21.peg or 546262.4.306_20.peg | -
succinyl-CoA:enzyme N6-(dihydrolipoyl)lysine S-succinyltransferase, irreversible | dihydrolipoamide + Succinyl-CoA → S-Succinyldihydrolipoamide + CoA | cytoplasm | - | 546262.4.301_11.peg or 546262.4.302_12.peg or 546262.4.303_13.peg | -

Genes: 546262.4.301_11.peg, 546262.4.302_12.peg, 546262.4.303_13.peg, g.2181.peg.1469, 546262.4.15_36.peg, 546262.4.1760_34.peg, 546262.4.267_10.peg, g.2181.peg.309, 546262.4.1307_40.peg, g.2181.peg.190, 546262.4.300.peg, g.2181.peg.1866, g.2181.peg.1708, g.2181.peg.1001, g.2181.peg.1808, 546262.4.295_29.peg, 546262.4.296_33.peg, 546262.4.305_21.peg, 546262.4.306_20.peg